Ethylene biosynthesis via 2-oxoglutarate in Halopseudomonas pachastrellae

Class: Alkene biosynthesis. Proteins placed by automatic annotation (unreviewed entries).

Member: 2-oxoglutarate dioxygenase (ethylene-forming) (EC 1.13.12.19); 2-oxoglutarate/L-arginine monooxygenase/decarboxylase (succinate-forming) (EC 1.14.20.7). Genes: BXT89_15420 (A0A1S8DEG5)
  2-oxoglutarate + O2 + 2 H(+) = ethene + 3 CO2 + H2O [RHEA:31523]
  L-arginine + 2-oxoglutarate + O2 = guanidine + L-glutamate 5-semialdehyde + succinate + CO2 [RHEA:31535]
Member: 2-oxoglutarate/L-arginine monooxygenase/decarboxylase (succinate-forming) (EC 1.14.20.7); 2-oxoglutarate dioxygenase (ethylene-forming) (EC 1.13.12.19). Genes: BXT89_16345 (A0A1S8DBC0), BXT89_12560 (A0A1S8DEP5), BXT89_12600 (A0A1S8DF21), BXT89_12585 (A0A1S8DF60)
  L-arginine + 2-oxoglutarate + O2 = guanidine + L-glutamate 5-semialdehyde + succinate + CO2 [RHEA:31535]
  2-oxoglutarate + O2 + 2 H(+) = ethene + 3 CO2 + H2O [RHEA:31523]
